Pathway: Ribosome biogenesis in eukaryotes - Myxocyprinus asiaticus (Chinese sucker)
KEGG pathway masi03008
Organism: Myxocyprinus asiaticus (Chinese sucker) (Eukaryotes > Animals > Fishes > Cypriniformes)
Projected from a reference pathway through KEGG orthologs, so not all of it need apply to this organism.
Class: Genetic Information Processing > Translation

[Genes]
  pop1 (127453638): ribonucleases P/MRP protein subunit POP1 [K01164; EC 3.1.26.5]
  127420879: casein kinase II subunit alpha isoform X1 [K03097; EC 2.7.11.1]
  127425545: casein kinase II subunit alpha-like isoform X1 [K03097; EC 2.7.11.1]
  127435919: casein kinase II subunit alpha'-like isoform X1 [K03097; EC 2.7.11.1]
  127436113: casein kinase II subunit alpha'-like [K03097; EC 2.7.11.1]
  127437792: casein kinase II subunit alpha' isoform X1 [K03097; EC 2.7.11.1]
  127452825: casein kinase II subunit alpha-like isoform X1 [K03097; EC 2.7.11.1]
  127454281: casein kinase II subunit alpha-like [K03097; EC 2.7.11.1]
  127454799: casein kinase II subunit alpha'-like isoform X1 [K03097; EC 2.7.11.1]
  127420917: casein kinase II subunit beta-like [K03115]
  127425584: casein kinase II subunit beta [K03115]
  127446439: eukaryotic translation initiation factor 6 [K03264]
  127449494: eukaryotic translation initiation factor 6-like [K03264]
  pop5 (127424644): ribonuclease P/MRP protein subunit POP5 [K03537; EC 3.1.26.5]
  pop4 (127410024): ribonuclease P protein subunit p29 [K03538; EC 3.1.26.5]
  127426976: ribonuclease P protein subunit p30-like [K03539; EC 3.1.26.5]
  drosha (127422989): ribonuclease 3 [K03685; EC 3.1.26.3]
  riok1 (127442608): serine/threonine-protein kinase RIO1 isoform X1 [K07178; EC 2.7.11.1]
  riok2 (127428385): serine/threonine-protein kinase RIO2 [K07179; EC 2.7.11.1]
  nmd3 (127421941): 60S ribosomal export protein NMD3 [K07562]
  ran (127413144): GTP-binding nuclear protein Ran [K07936]
  127418228: GTP-binding nuclear protein Ran [K07936]
  rcl1 (127433352): RNA 3'-terminal phosphate cyclase-like protein [K11108]
  127428440: H/ACA ribonucleoprotein complex subunit 2 [K11129]
  127411268: H/ACA ribonucleoprotein complex subunit 3-like [K11130]
  127429341: H/ACA ribonucleoprotein complex subunit DKC1-like [K11131; EC 5.4.99.-]
  xrn2 (127409607): 5'-3' exoribonuclease 2 [K12619; EC 3.1.13.-]
  127422927: NHP2-like protein 1 [K12845]
  snu13b (127426847): SNU13 homolog, small nuclear ribonucleoprotein b (U4/U6.U5) [K12845]
  snu13a (127450424): SNU13 homolog, small nuclear ribonucleoprotein a (U4/U6.U5) [K12845]
  127451539: NHP2-like protein 1 [K12845]
  127432232: oligoribonuclease, mitochondrial-like [K13288; EC 3.1.-.-]
  127412649: nuclear RNA export factor [K14284]
  127417544: nuclear RNA export factor [K14284]
  127429066: nuclear RNA export factor [K14284]
  127430635: nuclear RNA export factor [K14284]
  nxt2 (127413469): NTF2-related export protein 1/2 [K14285]
  127418385: NTF2-related export protein 1/2 [K14285]
  127411069: exportin-1 [K14290]
  127444243: exportin-1 [K14290]
  127444555: exportin-1 [K14290]
  127455594: exportin-1 [K14290]
  127444474: small nucleolar RNA U3 [K14483]
  127445597: small nucleolar RNA U3 [K14483]
  rpp38 (127453698): ribonuclease P protein subunit p38 [K14523; EC 3.1.26.5]
  127416628: ribonuclease P protein subunit p25-like protein [K14525; EC 3.1.26.5]
  rpp25a (127435985): ribonuclease P protein subunit p25a [K14525; EC 3.1.26.5]
  127437334: ribonuclease P protein subunit p25-like protein [K14525; EC 3.1.26.5]
  127453491: ribonuclease P protein subunit p25-like protein [K14525; EC 3.1.26.5]
  127454628: ribonuclease P protein subunit p25-like protein [K14525; EC 3.1.26.5]
  127456484: ribonuclease P protein subunit p25-like protein [K14525; EC 3.1.26.5]
  pop7 (127455447): ribonuclease P protein subunit p20 [K14527; EC 3.1.26.5]
  rpp40 (127442845): ribonuclease P protein subunit p40 [K14530; EC 3.1.26.5]
  127450764: ribosome assembly protein 1 [K14536; EC 3.6.5.-]
  127425906: large subunit GTPase 1 [K14539; EC 3.6.1.-]
  nol6 (127420443): U3 small nucleolar RNA-associated protein 22 [K14544]
  rrp7a (127451683): ribosomal RNA-processing protein 7 [K14545]
  127417275: U3 small nucleolar RNA-associated protein 15 homolog [K14549]
  heatr1 (127422903): U3 small nucleolar RNA-associated protein 10 [K14550]
  wdr75 (127448208): NET1-associated nuclear protein 1 (U3 small nucleolar RNA-associated protein 17) [K14552]
  utp18 (127425142): U3 small nucleolar RNA-associated protein 18 [K14553]
  127430751: U3 small nucleolar RNA-associated protein 21 [K14554]
  127451154: U3 small nucleolar RNA-associated protein 13 [K14555]
  127448299: U3 small nucleolar RNA-associated protein 12 [K14556]
  pwp2h (127443688): periodic tryptophan protein 2 [K14558]
  127441675: U3 small nucleolar ribonucleoprotein protein IMP3-like [K14560]
  127442495: U3 small nucleolar ribonucleoprotein protein IMP3-like [K14560]
  127439658: U3 small nucleolar ribonucleoprotein protein IMP4-like [K14561]
  127454208: rRNA 2'-O-methyltransferase fibrillarin [K14563; EC 2.1.1.-]
  127449473: nucleolar protein 58-like [K14565]
  fcf1 (127454919): U3 small nucleolar RNA-associated protein 24 [K14566]
  si:dkey-251i10.3 (127426071): U3 small nucleolar RNA-associated protein 14 [K14567]
  127452743: ribosomal RNA small subunit methyltransferase NEP1-like [K14568; EC 2.1.1.260]
  127453765: ribosomal RNA small subunit methyltransferase NEP1-like [K14568; EC 2.1.1.260]
  bms1 (127423624): ribosome biogenesis protein BMS1 [K14569]
  127415268: RNA exonuclease 1 homolog [K14570; EC 3.1.-.-]
  127424706: RNA exonuclease 1 homolog isoform X1 [K14570; EC 3.1.-.-]
  mdn1 (127456696): midasin [K14572]
  rbm28 (127456211): nucleolar protein 4 [K14573]
  afg2a (127418076): ATPase family gene 2 protein homolog A [K14575]
  127426711: adenylate kinase isoenzyme 6-like [K18532; EC 2.7.4.3]
  127439987: adenylate kinase isoenzyme 6-like [K18532; EC 2.7.4.3]
